Pathway: Streptomycin biosynthesis - Thermospira aquatica
KEGG pathway taqu00521
Organism: Thermospira aquatica (Prokaryotes > Bacteria > Spirochaetota > Thermospira)
Projected from a reference pathway through KEGG orthologs, so not all of it need apply to this organism.
Class: Metabolism > Biosynthesis of other secondary metabolites

Streptomycin is an aminocyclitol-aminoglycoside antibiotic produced by Streptomyces griseus. Streptomycin consists of aminocyclitol (streptidine), 6-deoxyhexose (streptose), and N-methyl-L-glucosamine moieties, which are formed by independent biosynthetic pathways. All of the moieties are derived from D-glucose. The streptidine moiety is synthesized via myo-inositol, which is then oxidized at C-1 and transaminated to give scyllo-inosamine. After phosphorylation, the compound is transamidinated by arginine. The same procedure is repeated at the C-3 position. The streptose moiety is made from D-glucose via a dTDP-glucose pathway. The exact biosynthetic route for the N-methyl-L-glucosamine moiety is unknown, though the biosynthetic gene cluster have been proposed.

dTDP-L-Rha biosynthesis, Glc-1P => dTDP-L-Rha (module M00793, complete in this genome)
(1) D-Glucose 1-phosphate => dTDP-glucose. dTTP + D-Glucose 1-phosphate <=> Diphosphate + dTDP-glucose (R02328, EC 2.7.7.24). Catalysed by glucose-1-phosphate thymidylyltransferase: KDW03_03730, rfbA (KDW03_04045).
(2) dTDP-glucose => dTDP-4-oxo-6-deoxy-D-glucose. dTDP-glucose <=> dTDP-4-oxo-6-deoxy-D-glucose + H2O (R06513, EC 4.2.1.46). Catalysed by dTDP-glucose 4,6-dehydratase: rfbB (KDW03_04030).
(3) dTDP-4-oxo-6-deoxy-D-glucose <=> dTDP-4-dehydro-beta-L-rhamnose (R06514, EC 5.1.3.13). Catalysed by dTDP-4-dehydrorhamnose 3,5-epimerase: rfbC (KDW03_04040).
(4) dTDP-4-dehydro-beta-L-rhamnose => dTDP-L-rhamnose. dTDP-L-rhamnose + NADP+ <=> dTDP-4-dehydro-beta-L-rhamnose + NADPH + H+ (R02777, EC 1.1.1.133). Catalysed by dTDP-4-dehydrorhamnose reductase: rfbD (KDW03_04035).

Further reactions
  D-Glucose 1-phosphate <=> D-Glucose 6-phosphate (R08639, EC 5.4.2.2). Catalysed by phosphoglucomutase: KDW03_00105.
  1D-myo-Inositol 3-phosphate => myo-Inositol. 1D-myo-Inositol 3-phosphate + H2O <=> myo-Inositol + Orthophosphate (R01187, EC 3.1.3.25). Catalysed by myo-inositol-1(or 4)-monophosphatase: KDW03_08385.
  D-Glucose => D-Glucose 6-phosphate. ATP + D-Glucose <=> ADP + D-Glucose 6-phosphate (R00299, EC 2.7.1.2). Catalysed by glucokinase: KDW03_08485.

Compounds on the reference map, across all species
D-Glucose; D-Glucose 6-phosphate; D-Glucose 1-phosphate; myo-Inositol; Streptomycin; dTDP-4-dehydro-beta-L-rhamnose; 2,4,6/3,5-Pentahydroxycyclohexanone; dTDP-glucose; Streptidine 6-phosphate; Streptomycin 6-phosphate; 1-Amino-1-deoxy-scyllo-inositol; Dihydrostreptomycin 6-phosphate; 1-Amino-1-deoxy-scyllo-inositol 4-phosphate; 1-Guanidino-1-deoxy-scyllo-inositol 4-phosphate; 1D-1-Guanidino-3-amino-1,3-dideoxy-scyllo-inositol; dTDP-L-rhamnose; dTDP-L-dihydrostreptose; 1D-myo-Inositol 3-phosphate; 1-Guanidino-1-deoxy-scyllo-inositol; 1D-1-Guanidino-1-deoxy-3-dehydro-scyllo-inositol; O-(1->4)-alpha-L-Dihydrostreptosyl-streptidine 6-phosphate; NDP-N-methyl-L-glucosamine; N1-Amidinostreptamine 6-phosphate; dTDP-4-oxo-6-deoxy-D-glucose

Modules complete in this genome
  dTDP-L-Rha biosynthesis, Glc-1P => dTDP-L-Rha (M00793)

Related pathways
  Polyketide sugar unit biosynthesis
